Ligand: Il6
Organism: Rattus norvegicus
Protein name: Interleukin-6

Receptors in cell-cell communication lists:
1. Cd5 (T-cell surface glycoprotein CD5): listed by ConnectomeDB2025; inferred from the human pair; PMID 27096320
2. Il6r (Interleukin-6 receptor subunit alpha): listed by ConnectomeDB2025; inferred from the human pair; PMID 12829785, 14557255, 3136546
3. Il6st (Interleukin-6 receptor subunit beta): listed by ConnectomeDB2025; inferred from the human pair; PMID 9694899